Organism: Shigella boydii CDC 3083-94. Proteins placed by automatic annotation (unreviewed entries).

Sub-pathway: isocitrate from oxaloacetate
Step 1 of 2: citrate synthase (unknown stereospecificity) (EC 2.3.3.16); citrate (Si)-synthase (EC 2.3.3.1). Genes: gltA (SbBS512_E0638, B2TUA3)
  oxaloacetate + acetyl-CoA + H2O = citrate + CoA + H(+) [RHEA:16845]
Step 2 of 2: aconitate hydratase (EC 4.2.1.3); 2-methylisocitrate dehydratase (EC 4.2.1.99). Genes: acnB (SbBS512_E0111, B2U2W7)
  citrate = D-threo-isocitrate [RHEA:10336]
  (2S,3R)-3-hydroxybutane-1,2,3-tricarboxylate = 2-methyl-cis-aconitate + H2O [RHEA:17941]

Sub-pathway: succinate from succinyl-CoA (ligase route)
Step 1 of 1: succinate--CoA ligase (ADP-forming) (EC 6.2.1.5); succinate--CoA ligase (GDP-forming) (EC 6.2.1.4). Genes: sucD (SbBS512_E0648, B2TUB3)
  succinate + ATP + CoA = succinyl-CoA + ADP + phosphate [RHEA:17661]
  GTP + succinate + CoA = succinyl-CoA + GDP + phosphate [RHEA:22120]

Sub-pathway: fumarate from succinate (eukaryal route)
Step 1 of 1: succinate dehydrogenase (EC 1.3.5.1). Genes: sdhA (SbBS512_E0642, B2TUA7)
  a quinone + succinate = fumarate + a quinol [RHEA:40523]

Sub-pathway: (S)-malate from fumarate
Step 1 of 1: fumarate hydratase (EC 4.2.1.2). Genes: fumC (SbBS512_E1796, B2U1S0)
  (S)-malate = fumarate + H2O [RHEA:12460]

Not placed at a step:
Other members. Genes: sdhD (SbBS512_E0641, B2TUA6)

Pathway: tricarboxylic acid cycle (carbohydrate metabolism) in Shigella boydii CDC 3083-94.
